16bestgem Saccharina latissima FEMALE, a genome-scale metabolic model of Saccharina latissima: subsystems with one or two reactions (part 2 of 12)

- (3R)-3-hydroxybutanoyl-CoA ⇌ crotonyl-CoA + H2O in the cytosol. rxn03874, encoded by S_latissima_F_contig1141_1172_1.
- 2 acetyl-CoA ⇌ acetoacetyl-CoA + CoA in the cytosol. Acetyl-CoA:acetyl-CoA C-acetyltransferase, encoded by (S_latissima_F_contig6_13779_1) or (S_latissima_F_contig166_4390_1) or (S_latissima_F_contig2238_6889_1) or (S_latissima_F_contig2690_8387_1) or (S_latissima_F_contig182_5129_1 and S_latissima_F_contig182_5130_1) or (S_latissima_F_contig182_5130_1) or (S_latissima_F_contig23_7111_1).
Subsystem: acetyl-CoA fermentation to butanoate

- NAD+ + (R)-3-hydroxybutanoate ⇌ acetoacetate + NADH + H+ in the cytosol. (R)-3-Hydroxybutanoate:NAD+ oxidoreductase, encoded by S_latissima_F_contig451_11947_1 and S_latissima_F_contig451_11946_1 and S_latissima_F_contig1837_5224_1 and S_latissima_F_contig1837_5225_1 and S_latissima_F_contig451_11942_1 and S_latissima_F_contig451_11943_1.
- 2 acetyl-CoA ⇌ acetoacetyl-CoA + CoA in the cytosol. Acetyl-CoA:acetyl-CoA C-acetyltransferase, encoded by (S_latissima_F_contig6_13779_1) or (S_latissima_F_contig166_4390_1) or (S_latissima_F_contig2238_6889_1) or (S_latissima_F_contig2690_8387_1) or (S_latissima_F_contig182_5129_1 and S_latissima_F_contig182_5130_1) or (S_latissima_F_contig182_5130_1) or (S_latissima_F_contig23_7111_1).
Subsystem: ketolysis

- an acetyl-[acp] + a malonyl-[acp] + H+ → a soluble [acyl-carrier protein] + an acetoacetyl-[acp] + CO2 in the cytosol. Acyl-[acyl-carrier-protein]:malonyl-[acyl-carrier-protein], encoded by (S_latissima_F_contig1017_160_1) or (S_latissima_F_contig379_10767_1) or (S_latissima_F_contig277_8612_1) or (S_latissima_F_contig68_14607_1) or (S_latissima_F_contig2137_6531_1) or (S_latissima_F_contig379_10768_1) or (S_latissima_F_contig2279_7018_1) or (S_latissima_F_contig379_10767_1 and S_latissima_F_contig1017_160_1 and S_latissima_F_contig277_8612_1) or (S_latissima_F_contig1818_5126_1) or (S_latissima_F_contig379_10767_1 and S_latissima_F_contig1017_160_1) or (S_latissima_F_contig1307_2328_1).
- acetyl-CoA + a soluble [acyl-carrier protein] ⇌ CoA + an acetyl-[acp] in the cytosol. S-acetyltransferase, encoded by (S_latissima_F_contig377_10722_1) or (S_latissima_F_contig396_11046_1) or (S_latissima_F_contig2922_9041_1) or (S_latissima_F_contig1521_3665_1) or (S_latissima_F_contig212_6486_1).
Subsystem: superpathway of fatty acid biosynthesis initiation (E. coli)

- a polycistronic tRNA precursor → a 5'-half-tRNA molecule with a 2',3'-cyclic phosphate end + a 3'-half-tRNA molecule with a 5'-OH end + a tRNA intron with a 2',3'-cyclic phosphate and a 5'-hydroxyl terminus in the cytosol. splicing endonuclease, encoded by (S_latissima_F_contig1409_2994_1) or (S_latissima_F_contig120_1580_1) or (S_latissima_F_contig1226_1751_1 and S_latissima_F_contig1226_1750_1) or (S_latissima_F_contig338_10093_1) or (S_latissima_F_contig120_1581_1).
Subsystem: tRNA splicing II

- H2O + β-D-fructose 2,6-bisphosphate → phosphate + β-D-fructofuranose 6-phosphate in the cytosol. 3.1.3.46-RXN, encoded by (S_latissima_F_contig1752_4831_1) or (S_latissima_F_contig823_16104_1) or (S_latissima_F_contig766_15516_1) or (S_latissima_F_contig1909_5517_1) or (S_latissima_F_contig5_12522_1) or (S_latissima_F_contig1178_1403_1) or (S_latissima_F_contig5_12523_1) or (S_latissima_F_contig5_12522_1 and S_latissima_F_contig5_12523_1) or (S_latissima_F_contig1752_4831_1 and S_latissima_F_contig1909_5517_1).
- β-D-fructofuranose 6-phosphate + ATP → H+ + β-D-fructose 2,6-bisphosphate + ADP in the cytosol. ATP:D-fructose-6-phosphate 2-phosphotransferase, encoded by (S_latissima_F_contig5_12522_1 and S_latissima_F_contig5_12523_1) or (S_latissima_F_contig5_12522_1) or (S_latissima_F_contig1909_5517_1) or (S_latissima_F_contig1752_4831_1) or (S_latissima_F_contig1178_1403_1) or (S_latissima_F_contig5_12523_1) or (S_latissima_F_contig1752_4831_1 and S_latissima_F_contig1909_5517_1) or (S_latissima_F_contig823_16104_1).
Subsystem: fructose 2,6-bisphosphate biosynthesis

- H2O + 2-deoxy-D-glucose 6-phosphate → 2-deoxy-D-glucose + phosphate in the cytosol. 2-deoxyglucose-6-phosphatase, encoded by (S_latissima_F_contig158_3982_1) or (S_latissima_F_contig1384_2848_1) or (S_latissima_F_contig2629_8218_1).
Subsystem: 2-deoxy-D-glucose 6-phosphate degradation

- a 1-phosphatidyl-1D-myo-inositol 4,5-bisphosphate + H2O → a 1,2-diacyl-sn-glycerol + D-myo-inositol (1,4,5)-trisphosphate + H+ in the cytosol. 1-phosphatidyl-1D-myo-inositol-4,5-bisphosphate inositoltrisphosphohydrolase, encoded by (S_latissima_F_contig49_12390_1) or (S_latissima_F_contig851_16400_1) or (S_latissima_F_contig1542_3795_1).
- 1-phosphatidyl-1D-myo-inositol 3,5-bisphosphate + H2O → a 1-phosphatidyl-1D-myo-inositol 5-phosphate + phosphate in the cytosol. RXN-10958, encoded by (S_latissima_F_contig378_10731_1) or (S_latissima_F_contig9_16811_1) or (S_latissima_F_contig13_2247_1) or (S_latissima_F_contig2087_6306_1) or (S_latissima_F_contig568_13416_1) or (S_latissima_F_contig749_15341_1) or (S_latissima_F_contig597_13744_1) or (S_latissima_F_contig62_14001_1) or (S_latissima_F_contig9_16810_1) or (S_latissima_F_contig568_13418_1) or (S_latissima_F_contig955_17275_1) or (S_latissima_F_contig9_16810_1 and S_latissima_F_contig9_16811_1) or (S_latissima_F_contig9_16813_1 and S_latissima_F_contig955_17275_1) or (S_latissima_F_contig764_15504_1) or (S_latissima_F_contig9_16809_1) or (S_latissima_F_contig352_10334_1) or (S_latissima_F_contig269_8378_1).
Subsystem: D-myo-inositol-5-phosphate metabolism

- Glc3Man9(GlcNAc)2-[protein] + H2O → Glc2Man9(GlcNAc)2-[protein] + β-D-glucopyranose in the cytosol. Glc3Man9NAc2 oligosaccharide glucosidase, encoded by (S_latissima_F_contig55_13224_1) or (S_latissima_F_contig828_16150_1) or (S_latissima_F_contig81_15958_1).
- GlcMan9(GlcNAc)2-[protein] + H2O → Man8(GlcNAc)2-[protein] (isomer 8A1,2,3B1,2) + D-glucosyl-α(1→3)- α-D-mannose in the cytosol. endo-alpha-D-mannosidase, encoded by (S_latissima_F_contig1864_5319_1) or (S_latissima_F_contig855_16446_1) or (S_latissima_F_contig1864_5319_1 and S_latissima_F_contig855_16446_1).
Subsystem: protein N-glycosylation processing phase (plants and animals)

- Glc3Man9(GlcNAc)2-[protein] + H2O → Glc2Man9(GlcNAc)2-[protein] + β-D-glucopyranose in the cytosol. Glc3Man9NAc2 oligosaccharide glucosidase, encoded by (S_latissima_F_contig55_13224_1) or (S_latissima_F_contig828_16150_1) or (S_latissima_F_contig81_15958_1).
Subsystem: protein N-glycosylation processing phase (yeast)

- chitin + H2O → 2 a chitodextrin in the cytosol. (1->4)-2-acetamido-2-deoxy-beta-D-glucan glycanohydrolase, encoded by (S_latissima_F_contig623_14044_1) or (S_latissima_F_contig1037_334_1) or (S_latissima_F_contig21_6371_1 and S_latissima_F_contig21_6370_1) or (S_latissima_F_contig198_5833_1) or (S_latissima_F_contig21_6370_1) or (S_latissima_F_contig526_13003_1) or (S_latissima_F_contig83_16166_1) or (S_latissima_F_contig21_6371_1) or (S_latissima_F_contig469_12154_1).
Subsystem: chitin degradation II (Vibrio)

- chitin + H2O → 2 a chitodextrin in the cytosol. (1->4)-2-acetamido-2-deoxy-beta-D-glucan glycanohydrolase, encoded by (S_latissima_F_contig623_14044_1) or (S_latissima_F_contig1037_334_1) or (S_latissima_F_contig21_6371_1 and S_latissima_F_contig21_6370_1) or (S_latissima_F_contig198_5833_1) or (S_latissima_F_contig21_6370_1) or (S_latissima_F_contig526_13003_1) or (S_latissima_F_contig83_16166_1) or (S_latissima_F_contig21_6371_1) or (S_latissima_F_contig469_12154_1).
Subsystem: chitin degradation III (Serratia)

- a (1→4)-β-D-xylan + H2O → a (1->4)-β-D-xylan oligosaccharide in the cytosol. 1,4-beta-xylan xylanohydrolase, encoded by S_latissima_F_contig744_15299_1.
- a (1->4)-β-D-xylan oligosaccharide + H2O → β-D-xylopyranose in the cytosol. 1,4-beta-D-xylan xylohydrolase, encoded by (S_latissima_F_contig528_13026_1) or (S_latissima_F_contig447_11866_1) or (S_latissima_F_contig247_7747_1) or (S_latissima_F_contig30_9254_1 and S_latissima_F_contig30_9256_1 and S_latissima_F_contig30_9260_1) or (S_latissima_F_contig1_6_1 and S_latissima_F_contig447_11865_1 and S_latissima_F_contig447_11866_1) or (S_latissima_F_contig547_13202_1 and S_latissima_F_contig547_13200_1) or (S_latissima_F_contig76_15447_1 and S_latissima_F_contig76_15449_1 and S_latissima_F_contig543_13153_1 and S_latissima_F_contig543_13158_1) or (S_latissima_F_contig76_15446_1) or (S_latissima_F_contig587_13618_1) or (S_latissima_F_contig10_7_1 and S_latissima_F_contig10_13_1 and S_latissima_F_contig901_16850_1) or (S_latissima_F_contig767_15526_1) or (S_latissima_F_contig767_15523_1 and S_latissima_F_contig767_15529_1) or (S_latissima_F_contig807_15926_1) or (S_latissima_F_contig553_13263_1) or (S_latissima_F_contig1570_3945_1) or (S_latissima_F_contig76_15446_1 and S_latissima_F_contig1317_2408_1) or (S_latissima_F_contig44_11766_1) or (S_latissima_F_contig37_10626_1 and S_latissima_F_contig37_10628_1 and S_latissima_F_contig37_10627_1 and S_latissima_F_contig767_15530_1 and S_latissima_F_contig788_15763_1 and S_latissima_F_contig788_15762_1 and S_latissima_F_contig767_15524_1 and S_latissima_F_contig3076_9438_1 and S_latissima_F_contig37_10630_1 and S_latissima_F_contig887_16704_1 and S_latissima_F_contig650_14284_1 and S_latissima_F_contig650_14283_1 and S_latissima_F_contig650_14282_1 and S_latissima_F_contig37_10624_1 and S_latissima_F_contig37_10625_1) or (S_latissima_F_contig3623_10507_1 and S_latissima_F_contig2721_8488_1 and S_latissima_F_contig25_7852_1 and S_latissima_F_contig2532_7953_1 and S_latissima_F_contig731_15182_1 and S_latissima_F_contig873_16626_1 and S_latissima_F_contig59_13659_1) or (S_latissima_F_contig30_9258_1) or (S_latissima_F_contig377_10719_1 and S_latissima_F_contig767_15525_1 and S_latissima_F_contig1893_5454_1 and S_latissima_F_contig887_16703_1 and S_latissima_F_contig37_10629_1) or (S_latissima_F_contig30_9259_1) or (S_latissima_F_contig1_6_1) or (S_latissima_F_contig30_9253_1) or (S_latissima_F_contig742_15280_1 and S_latissima_F_contig3171_9663_1 and S_latissima_F_contig742_15282_1 and S_latissima_F_contig163_4252_1 and S_latissima_F_contig129_2181_1 and S_latissima_F_contig800_15896_1 and S_latissima_F_contig163_4249_1 and S_latissima_F_contig74_15249_1 and S_latissima_F_contig129_2182_1 and S_latissima_F_contig129_2178_1 and S_latissima_F_contig163_4244_1 and S_latissima_F_contig163_4247_1 and S_latissima_F_contig129_2179_1 and S_latissima_F_contig129_2180_1 and S_latissima_F_contig742_15281_1 and S_latissima_F_contig866_16524_1 and S_latissima_F_contig163_4243_1 and S_latissima_F_contig163_4246_1 and S_latissima_F_contig163_4250_1 and S_latissima_F_contig74_15251_1 and S_latissima_F_contig494_12467_1 and S_latissima_F_contig227_7000_1 and S_latissima_F_contig163_4251_1 and S_latissima_F_contig163_4260_1 and S_latissima_F_contig163_4245_1) or (S_latissima_F_contig3055_9408_1) or (S_latissima_F_contig291_9030_1 and S_latissima_F_contig767_15523_1 and S_latissima_F_contig767_15529_1) or (S_latissima_F_contig2721_8488_1 and S_latissima_F_contig25_7852_1 and S_latissima_F_contig731_15182_1 and S_latissima_F_contig873_16626_1 and S_latissima_F_contig59_13659_1) or (S_latissima_F_contig887_16704_1 and S_latissima_F_contig767_15524_1) or (S_latissima_F_contig887_16702_1) or (S_latissima_F_contig543_13156_1) or (S_latissima_F_contig767_15531_1) or (S_latissima_F_contig767_15527_1).
Subsystem: (1,4)-beta-D-xylan degradation

- a (1→4)-β-D-xylan + H2O → a (1->4)-β-D-xylan oligosaccharide in the cytosol. 1,4-beta-xylan xylanohydrolase, encoded by S_latissima_F_contig744_15299_1.
Subsystem: cellulose and hemicellulose degradation (cellulolosome)

- cellulose + H2O → 2 a cellodextrin in the cytosol. cellulase, encoded by (S_latissima_F_contig1034_313_1) or (S_latissima_F_contig52_12903_1) or (S_latissima_F_contig469_12154_1) or (S_latissima_F_contig2219_6841_1) or (S_latissima_F_contig1781_4967_1) or (S_latissima_F_contig526_13003_1) or (S_latissima_F_contig52_12904_1) or (S_latissima_F_contig1431_3138_1 and S_latissima_F_contig387_10888_1 and S_latissima_F_contig551_13249_1) or (S_latissima_F_contig1966_5765_1 and S_latissima_F_contig2219_6841_1).
- a cellodextrin + H2O → β-D-cellobiose in the cytosol. 1,4-beta-D-glucan cellobiohydrolase, encoded by S_latissima_F_contig20_5954_1 and S_latissima_F_contig2503_7880_1.
Subsystem: cellulose degradation II (fungi)

- (S)-5-hydroxyisourate + H2O → (S)-2-oxo-4-hydroxy-4-carboxy-5-ureidoimidazoline + H+ in the cytosol. 5-Hydroxyisourate amidohydrolase, encoded by (S_latissima_F_contig2214_6835_1) or (S_latissima_F_contig1521_3664_1) or (S_latissima_F_contig3213_9766_1 and S_latissima_F_contig2214_6835_1).
- H+ + (S)-2-oxo-4-hydroxy-4-carboxy-5-ureidoimidazoline → (S)-(+)-allantoin + CO2 in the cytosol. rxn04456, encoded by (S_latissima_F_contig2214_6835_1) or (S_latissima_F_contig1521_3664_1) or (S_latissima_F_contig3213_9766_1 and S_latissima_F_contig2214_6835_1).
Subsystem: urate conversion to allantoin III

- (S)-5-hydroxyisourate + H2O → (S)-2-oxo-4-hydroxy-4-carboxy-5-ureidoimidazoline + H+ in the cytosol. 5-Hydroxyisourate amidohydrolase, encoded by (S_latissima_F_contig2214_6835_1) or (S_latissima_F_contig1521_3664_1) or (S_latissima_F_contig3213_9766_1 and S_latissima_F_contig2214_6835_1).
- H+ + (S)-2-oxo-4-hydroxy-4-carboxy-5-ureidoimidazoline → (S)-(+)-allantoin + CO2 in the cytosol. rxn04456, encoded by (S_latissima_F_contig2214_6835_1) or (S_latissima_F_contig1521_3664_1) or (S_latissima_F_contig3213_9766_1 and S_latissima_F_contig2214_6835_1).
Subsystem: urate conversion to allantoin II

- 6-oxo-1,4,5,6-tetrahydronicotinate + 2 H2O → (S)-2-formylglutarate + ammonium in the cytosol. 6-oxo-1,4,5,6-tetrahydronicotinate amidohydrolase, encoded by S_latissima_F_contig122_1724_1 and S_latissima_F_contig834_16228_1 and S_latissima_F_contig2197_6733_1 and S_latissima_F_contig1518_3634_1 and S_latissima_F_contig2207_6798_1.
Subsystem: nicotinate degradation III

- H2O + (2Z,4E)-2-aminomuconate → (3E)-2-oxohex-3-enedioate + ammonium in the cytosol. 2-aminomuconate aminohydrolase, encoded by S_latissima_F_contig370_10638_1.
Subsystem: 2-aminophenol degradation

- H2O + (2Z,4E)-2-aminomuconate → (3E)-2-oxohex-3-enedioate + ammonium in the cytosol. 2-aminomuconate aminohydrolase, encoded by S_latissima_F_contig370_10638_1.
Subsystem: 2-amino-3-carboxymuconate semialdehyde degradation to 2-hydroxypentadienoate

- ATP [cytosol] + arsenous acid [cytosol] + H2O [cytosol] → ADP [cytosol] + arsenous acid [extracellular] + phosphate [cytosol] + H+ [cytosol]. arsenite efflux via ATP hydrolysis, encoded by (S_latissima_F_contig506_12668_1) or (S_latissima_F_contig725_15132_1) or (S_latissima_F_contig189_5437_1 and S_latissima_F_contig189_5438_1) or (S_latissima_F_contig189_5438_1) or (S_latissima_F_contig189_5437_1).
Subsystem: roxarsone degradation I

- ATP [cytosol] + arsenous acid [cytosol] + H2O [cytosol] → ADP [cytosol] + arsenous acid [extracellular] + phosphate [cytosol] + H+ [cytosol]. arsenite efflux via ATP hydrolysis, encoded by (S_latissima_F_contig506_12668_1) or (S_latissima_F_contig725_15132_1) or (S_latissima_F_contig189_5437_1 and S_latissima_F_contig189_5438_1) or (S_latissima_F_contig189_5438_1) or (S_latissima_F_contig189_5437_1).
Subsystem: arsenate detoxification II

- ATP [cytosol] + arsenous acid [cytosol] + H2O [cytosol] → ADP [cytosol] + arsenous acid [extracellular] + phosphate [cytosol] + H+ [cytosol]. arsenite efflux via ATP hydrolysis, encoded by (S_latissima_F_contig506_12668_1) or (S_latissima_F_contig725_15132_1) or (S_latissima_F_contig189_5437_1 and S_latissima_F_contig189_5438_1) or (S_latissima_F_contig189_5438_1) or (S_latissima_F_contig189_5437_1).
Subsystem: arsenate detoxification III (mycothiol)

- 4-coumarate + CoA + ATP → (E)-4-coumaroyl-CoA + AMP + diphosphate in the cytosol. 4-Coumarate:CoA ligase (AMP-forming), encoded by S_latissima_F_contig255_7983_1.
- L-tyrosine + 2-oxoglutarate ⇌ 3-(4-hydroxyphenyl)pyruvate + L-glutamate in the cytosol. L-Tyrosine:2-oxoglutarate aminotransferase, encoded by (S_latissima_F_contig1039_350_1) or (S_latissima_F_contig273_8528_1 and S_latissima_F_contig273_8527_1) or (S_latissima_F_contig515_12822_1) or (S_latissima_F_contig5_12527_1).
Subsystem: rosmarinic acid biosynthesis I

- 4-coumarate + CoA + ATP → (E)-4-coumaroyl-CoA + AMP + diphosphate in the cytosol. 4-Coumarate:CoA ligase (AMP-forming), encoded by S_latissima_F_contig255_7983_1.
Subsystem: curcuminoid biosynthesis

- 4-coumarate + CoA + ATP → (E)-4-coumaroyl-CoA + AMP + diphosphate in the cytosol. 4-Coumarate:CoA ligase (AMP-forming), encoded by S_latissima_F_contig255_7983_1.
Subsystem: 4-coumarate degradation (aerobic)

- 4-coumarate + CoA + ATP → (E)-4-coumaroyl-CoA + AMP + diphosphate in the cytosol. 4-Coumarate:CoA ligase (AMP-forming), encoded by S_latissima_F_contig255_7983_1.
- ATP + trans-caffeate + CoA → AMP + diphosphate + (E)-caffeoyl-CoA in the cytosol. 3,4-Dihydroxy-trans-cinnamate:CoA ligase (AMP-forming), encoded by S_latissima_F_contig255_7983_1.
Subsystem: coumarins biosynthesis (engineered)

- 4-coumarate + CoA + ATP → (E)-4-coumaroyl-CoA + AMP + diphosphate in the cytosol. 4-Coumarate:CoA ligase (AMP-forming), encoded by S_latissima_F_contig255_7983_1.
Subsystem: 6-gingerol analog biosynthesis (engineered)

- 4-coumarate + CoA + ATP → (E)-4-coumaroyl-CoA + AMP + diphosphate in the cytosol. 4-Coumarate:CoA ligase (AMP-forming), encoded by S_latissima_F_contig255_7983_1.
Subsystem: umbelliferone biosynthesis

- 4-coumarate + CoA + ATP → (E)-4-coumaroyl-CoA + AMP + diphosphate in the cytosol. 4-Coumarate:CoA ligase (AMP-forming), encoded by S_latissima_F_contig255_7983_1.
Subsystem: avenanthramide biosynthesis

- 4-coumarate + CoA + ATP → (E)-4-coumaroyl-CoA + AMP + diphosphate in the cytosol. 4-Coumarate:CoA ligase (AMP-forming), encoded by S_latissima_F_contig255_7983_1.
- 3 H+ + 3 malonyl-CoA + (E)-4-coumaroyl-CoA → naringenin chalcone + 3 CO2 + 4 CoA in the cytosol. rxn01178, encoded by (S_latissima_F_contig323_9805_1) or (S_latissima_F_contig2137_6531_1) or (S_latissima_F_contig323_9805_1 and S_latissima_F_contig2137_6531_1).
Subsystem: xanthohumol biosynthesis

- 4-coumarate + CoA + ATP → (E)-4-coumaroyl-CoA + AMP + diphosphate in the cytosol. 4-Coumarate:CoA ligase (AMP-forming), encoded by S_latissima_F_contig255_7983_1.
Subsystem: 4-coumarate degradation (anaerobic)

- 4-coumarate + CoA + ATP → (E)-4-coumaroyl-CoA + AMP + diphosphate in the cytosol. 4-Coumarate:CoA ligase (AMP-forming), encoded by S_latissima_F_contig255_7983_1.
Subsystem: phaselate biosynthesis

- 4-coumarate + CoA + ATP → (E)-4-coumaroyl-CoA + AMP + diphosphate in the cytosol. 4-Coumarate:CoA ligase (AMP-forming), encoded by S_latissima_F_contig255_7983_1.
Subsystem: 4-hydroxybenzoate biosynthesis III (plants)

- L-tyrosine + 2-oxoglutarate ⇌ 3-(4-hydroxyphenyl)pyruvate + L-glutamate in the cytosol. L-Tyrosine:2-oxoglutarate aminotransferase, encoded by (S_latissima_F_contig1039_350_1) or (S_latissima_F_contig273_8528_1 and S_latissima_F_contig273_8527_1) or (S_latissima_F_contig515_12822_1) or (S_latissima_F_contig5_12527_1).
- 3-(4-hydroxyphenyl)pyruvate + dioxygen → CO2 + homogentisate in the cytosol. 4-Hydroxyphenylpyruvate:oxygen oxidoreductase, encoded by (S_latissima_F_contig1963_5756_1 and S_latissima_F_contig808_15930_1 and S_latissima_F_contig808_15929_1) or (S_latissima_F_contig1866_5326_1) or (S_latissima_F_contig808_15930_1 and S_latissima_F_contig1963_5754_1 and S_latissima_F_contig808_15929_1 and S_latissima_F_contig1963_5755_1 and S_latissima_F_contig1963_5756_1 and S_latissima_F_contig808_15928_1 and S_latissima_F_contig2262_6990_1) or (S_latissima_F_contig1963_5755_1 and S_latissima_F_contig1963_5754_1 and S_latissima_F_contig808_15928_1) or (S_latissima_F_contig2262_6990_1) or (S_latissima_F_contig955_17282_1).
Subsystem: L-tyrosine degradation I

- L-threonine 3-O-phosphate + H+ → (R)-1-amino-2-propanol O-2-phosphate + CO2 in the cytosol. L-threonine-O-3-phosphate carboxy-lyase, encoded by S_latissima_F_contig194_5649_1.
Subsystem: aminopropanol phosphate biosynthesis I

- 4-hydroxy-4-methyl-2-oxoglutarate ⇌ 2 pyruvate in the cytosol. 4-hydroxy-4-methyl-2-ketoglutarate aldolase, encoded by S_latissima_F_contig1131_1103_1.
Subsystem: 4-hydroxy-4-methyl-L-glutamate biosynthesis

- alginate → 4-deoxy-α-L-erythro-hex-4-enopyranuronate-β-D-mannuronate in the cytosol. alginase, encoded by (S_latissima_F_contig526_13003_1) or (S_latissima_F_contig1431_3138_1 and S_latissima_F_contig387_10888_1 and S_latissima_F_contig551_13249_1) or (S_latissima_F_contig771_15563_1).
Subsystem: alginate degradation

- GTP + H2O → H+ + formate + 7,8-dihydroneopterin 3'-triphosphate in the cytosol. GTP 7,8-8,9-dihydrolase, encoded by S_latissima_F_contig1231_1797_1.
- 7,8-dihydroneopterin 3'-triphosphate → (6R)-6-pyruvoyl-5,6,7,8-tetrahydropterin + triphosphate + H+ in the cytosol. 2-Amino-4-hydroxy-6-(erythro-1,2,3-trihydroxypropyl), encoded by S_latissima_F_contig1744_4806_1.
Subsystem: erythro-tetrahydrobiopterin biosynthesis I

- GTP + H2O → H+ + formate + 7,8-dihydroneopterin 3'-triphosphate in the cytosol. GTP 7,8-8,9-dihydrolase, encoded by S_latissima_F_contig1231_1797_1.
- 7,8-dihydroneopterin 3'-triphosphate → (6R)-6-pyruvoyl-5,6,7,8-tetrahydropterin + triphosphate + H+ in the cytosol. 2-Amino-4-hydroxy-6-(erythro-1,2,3-trihydroxypropyl), encoded by S_latissima_F_contig1744_4806_1.
Subsystem: threo-tetrahydrobiopterin biosynthesis

- (-)-ent-copalyl diphosphate → diphosphate + ent-kaurene in the cytosol. ent-Copalyl-diphosphate diphosphate-lyase, encoded by S_latissima_F_contig701_14867_1.
Subsystem: ent-kaurene biosynthesis I

- ATP + L-methionine + H2O → S-adenosyl-L-methionine + phosphate + diphosphate in the cytosol. ATP:L-methione S-adenosyltransferase, encoded by S_latissima_F_contig1532_3738_1.
- S-adenosyl-L-methionine → H+ + S-methyl-5'-thioadenosine + 1-aminocyclopropane-1-carboxylate in the cytosol. S-Adenosyl-L-methionine methylthioadenosine-lyase, encoded by S_latissima_F_contig818_16030_1.
Subsystem: ethylene biosynthesis I (plants)

- S-adenosyl-L-methionine → H+ + S-methyl-5'-thioadenosine + 1-aminocyclopropane-1-carboxylate in the cytosol. S-Adenosyl-L-methionine methylthioadenosine-lyase, encoded by S_latissima_F_contig818_16030_1.
Subsystem: L-methionine salvage cycle II (plants)

- S-methyl-5'-thioadenosine + phosphate → adenine + S-methyl-5-thio-α-D-ribose 1-phosphate in the cytosol. 5'-Methylthioadenosine:orthophosphate, encoded by S_latissima_F_contig61_13920_1.
Subsystem: S-methyl-5'-thioadenosine degradation II

- S-methyl-5'-thioadenosine + H2O → 5-(methylsulfanyl)-D-ribose + adenine in the cytosol. Methylthioadenosine methylthioribohydrolase, encoded by S_latissima_F_contig724_15124_1.
- ATP + 5-(methylsulfanyl)-D-ribose → H+ + ADP + S-methyl-5-thio-α-D-ribose 1-phosphate in the cytosol. ATP:S5-methyl-5-thio-D-ribose 1-phosphotransferase, encoded by (S_latissima_F_contig1189_1466_1 and S_latissima_F_contig391_10971_1) or (S_latissima_F_contig1189_1466_1) or (S_latissima_F_contig391_10971_1).
Subsystem: S-methyl-5'-thioadenosine degradation I

- L-serine ⇌ D-serine in the cytosol. serine racemase, encoded by (S_latissima_F_contig299_9195_1) or (S_latissima_F_contig2488_7781_1) or (S_latissima_F_contig304_9353_1).
Subsystem: PWY-8140

- L-serine ⇌ D-serine in the cytosol. serine racemase, encoded by (S_latissima_F_contig299_9195_1) or (S_latissima_F_contig2488_7781_1) or (S_latissima_F_contig304_9353_1).
Subsystem: vancomycin resistance II

- S-methyl-5-thio-α-D-ribose 1-phosphate ⇌ S-methyl-5-thio-D-ribulose 1-phosphate in the cytosol. 5-Methylthio-5-deoxy-D-ribose-1-phosphate ketol-isomerase, encoded by (S_latissima_F_contig1189_1466_1) or (S_latissima_F_contig337_10063_1) or (S_latissima_F_contig1189_1466_1 and S_latissima_F_contig391_10971_1).
Subsystem: S-methyl-5-thio-alpha-D-ribose 1-phosphate degradation III

- S-methyl-5-thio-α-D-ribose 1-phosphate ⇌ S-methyl-5-thio-D-ribulose 1-phosphate in the cytosol. 5-Methylthio-5-deoxy-D-ribose-1-phosphate ketol-isomerase, encoded by (S_latissima_F_contig1189_1466_1) or (S_latissima_F_contig337_10063_1) or (S_latissima_F_contig1189_1466_1 and S_latissima_F_contig391_10971_1).
Subsystem: S-methyl-5-thio-alpha-D-ribose 1-phosphate degradation II

- squalene → hop-22(29)-ene in the cytosol. squalene mutase (cyclizing), encoded by S_latissima_F_contig3244_9831_1.
- squalene + H2O → hopan-22-ol in the cytosol. squalene mutase (cyclizing), encoded by S_latissima_F_contig3244_9831_1.
Subsystem: hopanoid biosynthesis (bacteria)

- squalene → hop-22(29)-ene in the cytosol. squalene mutase (cyclizing), encoded by S_latissima_F_contig3244_9831_1.
- squalene + H2O → hopan-22-ol in the cytosol. squalene mutase (cyclizing), encoded by S_latissima_F_contig3244_9831_1.
Subsystem: diploterol and cycloartenol biosynthesis

- D-glucopyranose 6-phosphate + NADP+ → 6-phospho D-glucono-1,5-lactone + NADPH + H+ in the cytosol. D-Glucose-6-phosphate:NADP+ 1-oxoreductase, encoded by (S_latissima_F_contig295_9095_1) or (S_latissima_F_contig1273_2063_1) or (S_latissima_F_contig120_1585_1) or (S_latissima_F_contig666_14415_1).
- 6-phospho D-glucono-1,5-lactone + H2O → H+ + D-gluconate 6-phosphate in the cytosol. 6-Phospho-D-glucono-1,5-lactone lactonohydrolase, encoded by (S_latissima_F_contig1635_4287_1) or (S_latissima_F_contig666_14415_1) or (S_latissima_F_contig1273_2063_1) or (S_latissima_F_contig378_10729_1).
Subsystem: superpathway of glycolysis and the Entner-Doudoroff pathway

- H+ + pimeloyl-CoA + L-alanine → CO2 + CoA + (8S)-8-amino-7-oxononanoate in the cytosol. 6-Carboxyhexanoyl-CoA:L-alanine C-carboxyhexanoyltransferase, encoded by (S_latissima_F_contig404_11209_1) or (S_latissima_F_contig789_15768_1) or (S_latissima_F_contig889_16723_1).
Subsystem: 8-amino-7-oxononanoate biosynthesis III

- acetaldehyde + H2O + NAD+ → acetate + NADH + 2 H+ in the cytosol. Acetaldehyde:NAD+ oxidoreductase, encoded by (S_latissima_F_contig288_8940_1) or (S_latissima_F_contig706_14903_1) or (S_latissima_F_contig914_16930_1) or (S_latissima_F_contig113_1071_1) or (S_latissima_F_contig1158_1272_1) or (S_latissima_F_contig68_14612_1) or (S_latissima_F_contig288_8940_1 and S_latissima_F_contig1158_1272_1) or (S_latissima_F_contig914_16930_1 and S_latissima_F_contig914_16931_1) or (S_latissima_F_contig376_10697_1) or (S_latissima_F_contig914_16931_1) or (S_latissima_F_contig42_11439_1) or (S_latissima_F_contig484_12345_1) or (S_latissima_F_contig1707_4655_1) or (S_latissima_F_contig718_15048_1) or (S_latissima_F_contig172_4727_1) or (S_latissima_F_contig528_13027_1) or (S_latissima_F_contig171_4674_1).
- CoA + acetate + ATP ⇌ acetyl-CoA + diphosphate + AMP in the cytosol. acetate-CoA ligase, encoded by (S_latissima_F_contig522_12947_1) or (S_latissima_F_contig52_12903_1) or (S_latissima_F_contig60_13812_1) or (S_latissima_F_contig3244_9831_1).
Subsystem: ethanol degradation III

- CoA + acetate + ATP ⇌ acetyl-CoA + diphosphate + AMP in the cytosol. acetate-CoA ligase, encoded by (S_latissima_F_contig522_12947_1) or (S_latissima_F_contig52_12903_1) or (S_latissima_F_contig60_13812_1) or (S_latissima_F_contig3244_9831_1).
Subsystem: PWY-8328

- CoA + acetate + ATP ⇌ acetyl-CoA + diphosphate + AMP in the cytosol. acetate-CoA ligase, encoded by (S_latissima_F_contig522_12947_1) or (S_latissima_F_contig52_12903_1) or (S_latissima_F_contig60_13812_1) or (S_latissima_F_contig3244_9831_1).
Subsystem: cis-genanyl-CoA degradation

- CoA + acetate + ATP ⇌ acetyl-CoA + diphosphate + AMP in the cytosol. acetate-CoA ligase, encoded by (S_latissima_F_contig522_12947_1) or (S_latissima_F_contig52_12903_1) or (S_latissima_F_contig60_13812_1) or (S_latissima_F_contig3244_9831_1).
Subsystem: acetate conversion to acetyl-CoA

- CoA + acetoacetate + ATP → acetoacetyl-CoA + diphosphate + AMP in the cytosol. Acetoacetate:CoA ligase (AMP-forming), encoded by S_latissima_F_contig7_14806_1.
- 2 acetyl-CoA ⇌ acetoacetyl-CoA + CoA in the cytosol. Acetyl-CoA:acetyl-CoA C-acetyltransferase, encoded by (S_latissima_F_contig6_13779_1) or (S_latissima_F_contig166_4390_1) or (S_latissima_F_contig2238_6889_1) or (S_latissima_F_contig2690_8387_1) or (S_latissima_F_contig182_5129_1 and S_latissima_F_contig182_5130_1) or (S_latissima_F_contig182_5130_1) or (S_latissima_F_contig23_7111_1).
Subsystem: 2-deoxy-D-ribose degradation II

- H+ + 2 pyruvate → (S)-2-acetolactate + CO2 in the cytosol. (S)-2-acetolactate pyruvate-lyase (carboxylating), encoded by (S_latissima_F_contig2461_7719_1) or (S_latissima_F_contig723_15119_1) or (S_latissima_F_contig1304_2311_1).
- (S)-2-acetolactate + an oxidized electron carrier + H+ → a reduced two electron carrier + diacetyl + CO2 in the cytosol. RXN-6081, no gene assigned.
Subsystem: pyruvate fermentation to (S)-acetoin

- H+ + 2 pyruvate → (S)-2-acetolactate + CO2 in the cytosol. (S)-2-acetolactate pyruvate-lyase (carboxylating), encoded by (S_latissima_F_contig2461_7719_1) or (S_latissima_F_contig723_15119_1) or (S_latissima_F_contig1304_2311_1).
- (S)-2-acetolactate + an oxidized electron carrier + H+ → a reduced two electron carrier + diacetyl + CO2 in the cytosol. RXN-6081, no gene assigned.
Subsystem: pyruvate fermentation to (R)-acetoin I

- H+ + 2 pyruvate → (S)-2-acetolactate + CO2 in the cytosol. (S)-2-acetolactate pyruvate-lyase (carboxylating), encoded by (S_latissima_F_contig2461_7719_1) or (S_latissima_F_contig723_15119_1) or (S_latissima_F_contig1304_2311_1).
Subsystem: pyruvate fermentation to (R)-acetoin II

- 2 acetyl-CoA ⇌ acetoacetyl-CoA + CoA in the cytosol. Acetyl-CoA:acetyl-CoA C-acetyltransferase, encoded by (S_latissima_F_contig6_13779_1) or (S_latissima_F_contig166_4390_1) or (S_latissima_F_contig2238_6889_1) or (S_latissima_F_contig2690_8387_1) or (S_latissima_F_contig182_5129_1 and S_latissima_F_contig182_5130_1) or (S_latissima_F_contig182_5130_1) or (S_latissima_F_contig23_7111_1).
- (S)-3-hydroxybutanoyl-CoA + NAD+ ⇌ acetoacetyl-CoA + NADH + H+ in the cytosol. (S)-3-Hydroxybutanoyl-CoA:NAD+ oxidoreductase, encoded by (S_latissima_F_contig2238_6889_1) or (S_latissima_F_contig182_5129_1 and S_latissima_F_contig182_5130_1) or (S_latissima_F_contig51_12728_1) or (S_latissima_F_contig94_17151_1) or (S_latissima_F_contig1454_3317_1) or (S_latissima_F_contig182_5130_1) or (S_latissima_F_contig114_1161_1) or (S_latissima_F_contig3129_9566_1) or (S_latissima_F_contig288_8940_1 and S_latissima_F_contig1158_1272_1).
Subsystem: pyruvate fermentation to butanoate

- 2 acetyl-CoA ⇌ acetoacetyl-CoA + CoA in the cytosol. Acetyl-CoA:acetyl-CoA C-acetyltransferase, encoded by (S_latissima_F_contig6_13779_1) or (S_latissima_F_contig166_4390_1) or (S_latissima_F_contig2238_6889_1) or (S_latissima_F_contig2690_8387_1) or (S_latissima_F_contig182_5129_1 and S_latissima_F_contig182_5130_1) or (S_latissima_F_contig182_5130_1) or (S_latissima_F_contig23_7111_1).
- (S)-3-hydroxybutanoyl-CoA + NAD+ ⇌ acetoacetyl-CoA + NADH + H+ in the cytosol. (S)-3-Hydroxybutanoyl-CoA:NAD+ oxidoreductase, encoded by (S_latissima_F_contig2238_6889_1) or (S_latissima_F_contig182_5129_1 and S_latissima_F_contig182_5130_1) or (S_latissima_F_contig51_12728_1) or (S_latissima_F_contig94_17151_1) or (S_latissima_F_contig1454_3317_1) or (S_latissima_F_contig182_5130_1) or (S_latissima_F_contig114_1161_1) or (S_latissima_F_contig3129_9566_1) or (S_latissima_F_contig288_8940_1 and S_latissima_F_contig1158_1272_1).
Subsystem: 2-methylpropene degradation

- 2 acetyl-CoA ⇌ acetoacetyl-CoA + CoA in the cytosol. Acetyl-CoA:acetyl-CoA C-acetyltransferase, encoded by (S_latissima_F_contig6_13779_1) or (S_latissima_F_contig166_4390_1) or (S_latissima_F_contig2238_6889_1) or (S_latissima_F_contig2690_8387_1) or (S_latissima_F_contig182_5129_1 and S_latissima_F_contig182_5130_1) or (S_latissima_F_contig182_5130_1) or (S_latissima_F_contig23_7111_1).
- (S)-3-hydroxybutanoyl-CoA + NAD+ ⇌ acetoacetyl-CoA + NADH + H+ in the cytosol. (S)-3-Hydroxybutanoyl-CoA:NAD+ oxidoreductase, encoded by (S_latissima_F_contig2238_6889_1) or (S_latissima_F_contig182_5129_1 and S_latissima_F_contig182_5130_1) or (S_latissima_F_contig51_12728_1) or (S_latissima_F_contig94_17151_1) or (S_latissima_F_contig1454_3317_1) or (S_latissima_F_contig182_5130_1) or (S_latissima_F_contig114_1161_1) or (S_latissima_F_contig3129_9566_1) or (S_latissima_F_contig288_8940_1 and S_latissima_F_contig1158_1272_1).
Subsystem: (R)- and (S)-3-hydroxybutanoate biosynthesis (engineered)

- 2 acetyl-CoA ⇌ acetoacetyl-CoA + CoA in the cytosol. Acetyl-CoA:acetyl-CoA C-acetyltransferase, encoded by (S_latissima_F_contig6_13779_1) or (S_latissima_F_contig166_4390_1) or (S_latissima_F_contig2238_6889_1) or (S_latissima_F_contig2690_8387_1) or (S_latissima_F_contig182_5129_1 and S_latissima_F_contig182_5130_1) or (S_latissima_F_contig182_5130_1) or (S_latissima_F_contig23_7111_1).
- phosphate + acetyl-CoA ⇌ acetyl phosphate + CoA in the cytosol. Acetyl-CoA:orthophosphate acetyltransferase, encoded by (S_latissima_F_contig921_16994_1) or (S_latissima_F_contig108_675_1).
Subsystem: L-lysine fermentation to acetate and butanoate

- 2 acetyl-CoA ⇌ acetoacetyl-CoA + CoA in the cytosol. Acetyl-CoA:acetyl-CoA C-acetyltransferase, encoded by (S_latissima_F_contig6_13779_1) or (S_latissima_F_contig166_4390_1) or (S_latissima_F_contig2238_6889_1) or (S_latissima_F_contig2690_8387_1) or (S_latissima_F_contig182_5129_1 and S_latissima_F_contig182_5130_1) or (S_latissima_F_contig182_5130_1) or (S_latissima_F_contig23_7111_1).
- (S)-3-hydroxybutanoyl-CoA + NAD+ ⇌ acetoacetyl-CoA + NADH + H+ in the cytosol. (S)-3-Hydroxybutanoyl-CoA:NAD+ oxidoreductase, encoded by (S_latissima_F_contig2238_6889_1) or (S_latissima_F_contig182_5129_1 and S_latissima_F_contig182_5130_1) or (S_latissima_F_contig51_12728_1) or (S_latissima_F_contig94_17151_1) or (S_latissima_F_contig1454_3317_1) or (S_latissima_F_contig182_5130_1) or (S_latissima_F_contig114_1161_1) or (S_latissima_F_contig3129_9566_1) or (S_latissima_F_contig288_8940_1 and S_latissima_F_contig1158_1272_1).
Subsystem: pyruvate fermentation to butanol I

- 2 acetyl-CoA ⇌ acetoacetyl-CoA + CoA in the cytosol. Acetyl-CoA:acetyl-CoA C-acetyltransferase, encoded by (S_latissima_F_contig6_13779_1) or (S_latissima_F_contig166_4390_1) or (S_latissima_F_contig2238_6889_1) or (S_latissima_F_contig2690_8387_1) or (S_latissima_F_contig182_5129_1 and S_latissima_F_contig182_5130_1) or (S_latissima_F_contig182_5130_1) or (S_latissima_F_contig23_7111_1).
Subsystem: isopropanol biosynthesis (engineered)

- 2 acetyl-CoA ⇌ acetoacetyl-CoA + CoA in the cytosol. Acetyl-CoA:acetyl-CoA C-acetyltransferase, encoded by (S_latissima_F_contig6_13779_1) or (S_latissima_F_contig166_4390_1) or (S_latissima_F_contig2238_6889_1) or (S_latissima_F_contig2690_8387_1) or (S_latissima_F_contig182_5129_1 and S_latissima_F_contig182_5130_1) or (S_latissima_F_contig182_5130_1) or (S_latissima_F_contig23_7111_1).
- (S)-3-hydroxybutanoyl-CoA + NAD+ ⇌ acetoacetyl-CoA + NADH + H+ in the cytosol. (S)-3-Hydroxybutanoyl-CoA:NAD+ oxidoreductase, encoded by (S_latissima_F_contig2238_6889_1) or (S_latissima_F_contig182_5129_1 and S_latissima_F_contig182_5130_1) or (S_latissima_F_contig51_12728_1) or (S_latissima_F_contig94_17151_1) or (S_latissima_F_contig1454_3317_1) or (S_latissima_F_contig182_5130_1) or (S_latissima_F_contig114_1161_1) or (S_latissima_F_contig3129_9566_1) or (S_latissima_F_contig288_8940_1 and S_latissima_F_contig1158_1272_1).
Subsystem: crotonate fermentation (to acetate and cyclohexane carboxylate)

- 2 acetyl-CoA ⇌ acetoacetyl-CoA + CoA in the cytosol. Acetyl-CoA:acetyl-CoA C-acetyltransferase, encoded by (S_latissima_F_contig6_13779_1) or (S_latissima_F_contig166_4390_1) or (S_latissima_F_contig2238_6889_1) or (S_latissima_F_contig2690_8387_1) or (S_latissima_F_contig182_5129_1 and S_latissima_F_contig182_5130_1) or (S_latissima_F_contig182_5130_1) or (S_latissima_F_contig23_7111_1).
- (S)-3-hydroxybutanoyl-CoA + NAD+ ⇌ acetoacetyl-CoA + NADH + H+ in the cytosol. (S)-3-Hydroxybutanoyl-CoA:NAD+ oxidoreductase, encoded by (S_latissima_F_contig2238_6889_1) or (S_latissima_F_contig182_5129_1 and S_latissima_F_contig182_5130_1) or (S_latissima_F_contig51_12728_1) or (S_latissima_F_contig94_17151_1) or (S_latissima_F_contig1454_3317_1) or (S_latissima_F_contig182_5130_1) or (S_latissima_F_contig114_1161_1) or (S_latissima_F_contig3129_9566_1) or (S_latissima_F_contig288_8940_1 and S_latissima_F_contig1158_1272_1).
Subsystem: methyl tert-butyl ether degradation

- 2 acetyl-CoA ⇌ acetoacetyl-CoA + CoA in the cytosol. Acetyl-CoA:acetyl-CoA C-acetyltransferase, encoded by (S_latissima_F_contig6_13779_1) or (S_latissima_F_contig166_4390_1) or (S_latissima_F_contig2238_6889_1) or (S_latissima_F_contig2690_8387_1) or (S_latissima_F_contig182_5129_1 and S_latissima_F_contig182_5130_1) or (S_latissima_F_contig182_5130_1) or (S_latissima_F_contig23_7111_1).
Subsystem: polyhydroxybutanoate biosynthesis